The NLRP3 inflammasome

Organism: Schizosaccharomyces pombe
Source: Reactome R-SPO-844456

Inferred computationally, by protein orthology, from the curated human pathway; names of forms and residue numbers follow that pathway's proteins.

Evidence (PubMed): 18604214, 11607846, 20303873, 16498449, 12766759, 19501527, 17036048, 15075209

Part of: Inflammasomes

Steps:

Reaction 1: SGT1 binds HSP90
Inputs: git7 + HSP90AB1 (swo1)
Outputs: SUGT1:HSP90
Takes place in: cytosol
Where:
  SUGT1:HSP90 = complex of git7, HSP90AB1 (swo1)
Evidence (PubMed): 14761955

Genes (2): git7, swo1